L-tryptophan biosynthesis in Methylobacterium variabile

Class: Amino-acid biosynthesis. Proteins placed by automatic annotation (unreviewed entries).

Sub-pathway: L-tryptophan from chorismate
Step 1 of 5: anthranilate synthase (EC 4.1.3.27). Genes: trpE (VQ02_08265, A0A0J6SY90)
  chorismate + L-glutamine = anthranilate + pyruvate + L-glutamate + H(+) [RHEA:21732]
Step 2 of 5: anthranilate phosphoribosyltransferase (EC 2.4.2.18). Genes: trpD (VQ02_09595, A0A0J6SWM4)
  N-(5-phospho-beta-D-ribosyl)anthranilate + diphosphate = 5-phospho-alpha-D-ribose 1-diphosphate + anthranilate [RHEA:11768]
Step 3 of 5: phosphoribosylanthranilate isomerase (EC 5.3.1.24). Genes: trpF (VQ02_04830, A0A0J6T7I8)
  N-(5-phospho-beta-D-ribosyl)anthranilate = 1-(2-carboxyphenylamino)-1-deoxy-D-ribulose 5-phosphate [RHEA:21540]
Step 4 of 5: indole-3-glycerol-phosphate synthase (EC 4.1.1.48). Genes: trpC (VQ02_09590, A0A0J6T0X5)
  1-(2-carboxyphenylamino)-1-deoxy-D-ribulose 5-phosphate + H(+) = (1S,2R)-1-C-(indol-3-yl)glycerol 3-phosphate + CO2 + H2O [RHEA:23476]
Step 5 of 5: tryptophan synthase (EC 4.2.1.20). Genes: trpB (VQ02_04835, A0A0J6VRI1)
  (1S,2R)-1-C-(indol-3-yl)glycerol 3-phosphate + L-serine = D-glyceraldehyde 3-phosphate + L-tryptophan + H2O [RHEA:10532]
